Pathway: Biotin metabolism - Acinetobacter colistiniresistens
KEGG pathway acoi00780
Organism: Acinetobacter colistiniresistens (Prokaryotes > Bacteria > other Gammaproteobacteria > Acinetobacter)
Derived from the reference map by orthology, which does not show that the pathway is active here.
Class: Metabolism > Metabolism of cofactors and vitamins

[Pimeloyl-ACP biosynthesis, BioC-BioH pathway, malonyl-ACP => pimeloyl-ACP (module M00572, complete in this genome)]
Step 1: Malonyl-[acyl-carrier protein] => Malonyl-[acp] methyl ester. S-Adenosyl-L-methionine + Malonyl-[acyl-carrier protein] <=> S-Adenosyl-L-homocysteine + Malonyl-[acp] methyl ester (R09543, EC 2.1.1.197). Catalysed by malonyl-CoA O-methyltransferase: bioC (NQU59_17880).
Step 2: Malonyl-[acp] methyl ester => 3-Ketoglutaryl-[acp] methyl ester. Malonyl-[acp] methyl ester + Malonyl-[acyl-carrier protein] <=> 3-Ketoglutaryl-[acp] methyl ester + CO2 + Acyl-carrier protein (R10115, EC 2.3.1.41). Catalysed by 3-oxoacyl-[acyl-carrier-protein] synthase I: NQU59_17555.
Step 3: 3-Ketoglutaryl-[acp] methyl ester => 3-Hydroxyglutaryl-[acp] methyl ester. 3-Ketoglutaryl-[acp] methyl ester + NADPH + H+ <=> 3-Hydroxyglutaryl-[acp] methyl ester + NADP+ (R10116, EC 1.1.1.100). Catalysed by 3-oxoacyl-[acyl-carrier protein] reductase: NQU59_01315, NQU59_03595, NQU59_10790, NQU59_16830, fabG (NQU59_17755).
Step 4: 3-Hydroxyglutaryl-[acp] methyl ester => Enoylglutaryl-[acp] methyl ester. 3-Hydroxyglutaryl-[acp] methyl ester <=> Enoylglutaryl-[acp] methyl ester + H2O (R10117, EC 4.2.1.59). Catalysed by 3-hydroxyacyl-[acyl-carrier-protein] dehydratase: fabZ (NQU59_12315).
Step 5: Enoylglutaryl-[acp] methyl ester => Glutaryl-[acp] methyl ester. Enoylglutaryl-[acp] methyl ester + NADPH + H+ <=> Glutaryl-[acp] methyl ester + NADP+ (R10118, EC 1.3.1.10). Catalysed by enoyl-[acyl-carrier protein] reductase I: NQU59_00665.
Step 6: Glutaryl-[acp] methyl ester => 3-Ketopimeloyl-[acp] methyl ester. Glutaryl-[acp] methyl ester + Malonyl-[acyl-carrier protein] <=> 3-Ketopimeloyl-[acp] methyl ester + CO2 + Acyl-carrier protein (R10119, EC 2.3.1.41). Catalysed by 3-oxoacyl-[acyl-carrier-protein] synthase I: NQU59_17555.
Step 7: 3-Ketopimeloyl-[acp] methyl ester => 3-Hydroxypimeloyl-[acp] methyl ester. 3-Ketopimeloyl-[acp] methyl ester + NADPH + H+ <=> 3-Hydroxypimeloyl-[acp] methyl ester + NADP+ (R10120, EC 1.1.1.100). Catalysed by 3-oxoacyl-[acyl-carrier protein] reductase: NQU59_01315, NQU59_03595, NQU59_10790, NQU59_16830, fabG.
Step 8: 3-Hydroxypimeloyl-[acp] methyl ester => Enoylpimeloyl-[acp] methyl ester. 3-Hydroxypimeloyl-[acp] methyl ester <=> Enoylpimeloyl-[acp] methyl ester + H2O (R10121, EC 4.2.1.59). Catalysed by 3-hydroxyacyl-[acyl-carrier-protein] dehydratase: fabZ.
Step 9: Enoylpimeloyl-[acp] methyl ester => Pimeloyl-[acyl-carrier protein] methyl ester. Enoylpimeloyl-[acp] methyl ester + NADPH + H+ <=> Pimeloyl-[acyl-carrier protein] methyl ester + NADP+ (R10122, EC 1.3.1.10). Catalysed by enoyl-[acyl-carrier protein] reductase I: NQU59_00665.
Step 10: Pimeloyl-[acyl-carrier protein] methyl ester => Pimeloyl-[acyl-carrier protein]. Pimeloyl-[acyl-carrier protein] methyl ester + H2O <=> Pimeloyl-[acyl-carrier protein] + Methanol (R09725, EC 3.1.1.85). Catalysed by pimeloyl-[acyl-carrier protein] methyl ester esterase: NQU59_17895.

[Biotin biosynthesis, pimeloyl-ACP/CoA => biotin (module M00123, complete in this genome)]
Step 1: Pimeloyl-[acyl-carrier protein] => 8-Amino-7-oxononanoate. Pimeloyl-[acyl-carrier protein] + L-Alanine <=> 8-Amino-7-oxononanoate + Acyl-carrier protein + CO2 (R10124, EC 2.3.1.47). Catalysed by 8-amino-7-oxononanoate synthase: NQU59_17885.
Step 2: New starting compound: Pimeloyl-CoA => 8-Amino-7-oxononanoate. Pimeloyl-CoA + L-Alanine <=> 8-Amino-7-oxononanoate + CoA + CO2 (R03210, EC 2.3.1.47). Catalysed by 8-amino-7-oxononanoate synthase: NQU59_17885.
Step 3: 8-Amino-7-oxononanoate => 7,8-Diaminononanoate. S-Adenosyl-L-methionine + 8-Amino-7-oxononanoate <=> S-Adenosyl-4-methylthio-2-oxobutanoate + 7,8-Diaminononanoate (R03231, EC 2.6.1.62). Catalysed by adenosylmethionine---8-amino-7-oxononanoate aminotransferase: bioA (NQU59_17890).
Step 4: 7,8-Diaminononanoate => Dethiobiotin. ATP + 7,8-Diaminononanoate + CO2 <=> ADP + Orthophosphate + Dethiobiotin (R03182, EC 6.3.3.3). Catalysed by dethiobiotin synthetase: bioD (NQU59_17870).
Step 5: Dethiobiotin => Biotin. Dethiobiotin + Sulfur donor + 2 S-Adenosyl-L-methionine + 2 e- + 2 H+ <=> Biotin + 2 L-Methionine + 2 5'-Deoxyadenosine (R01078, EC 2.8.1.6). Catalysed by biotin synthase: bioB (NQU59_11355).

[Further reactions]
  8-Amino-7-(carboxyamino)nonanoate => Dethiobiotin. 8-Amino-7-(carboxyamino)nonanoate + ATP <=> Dethiobiotin + ADP + Orthophosphate (R12934, EC 6.3.3.3). Catalysed by dethiobiotin synthetase: bioD.
  Biotin => Biotinyl-5'-AMP. ATP + Biotin <=> Diphosphate + Biotinyl-5'-AMP (R01074, EC 6.3.4.15). Catalysed by BirA family transcriptional regulator, biotin operon repressor / biotin---[acetyl-CoA-carboxylase] ligase: NQU59_17975.
  Biotinyl-5'-AMP => Holo-[carboxylase]. Biotinyl-5'-AMP + Apo-[carboxylase] <=> AMP + Holo-[carboxylase] (R05145, EC 6.3.4.15). Catalysed by BirA family transcriptional regulator, biotin operon repressor / biotin---[acetyl-CoA-carboxylase] ligase: NQU59_17975.

[Modules complete in this genome]
  Biotin biosynthesis, pimeloyl-ACP/CoA => biotin (M00123)
  Pimeloyl-ACP biosynthesis, BioC-BioH pathway, malonyl-ACP => pimeloyl-ACP (M00572)
